CTP biosynthesis via de novo pathway in Rhizobium oryziradicis

Class: Pyrimidine metabolism. Proteins placed by automatic annotation (unreviewed entries).

Sub-pathway: UDP from UMP (UMPK route)
Step 1 of 1: UMP kinase (EC 2.7.4.22). Genes: pyrH (BJF95_22690, A0A1Q8ZP47)
  UMP + ATP = UDP + ADP [RHEA:24400]

Sub-pathway: CTP from UDP
Step 2 of 2: CTP synthase (glutamine hydrolyzing) (EC 6.3.4.2). Genes: pyrG (BJF95_22970, A0A1Q8ZP75)
  UTP + L-glutamine + ATP + H2O = CTP + L-glutamate + ADP + phosphate + 2 H(+) [RHEA:26426]
  UTP + NH4(+) + ATP = CTP + ADP + phosphate + 2 H(+) [RHEA:16597]
  L-glutamine + H2O = L-glutamate + NH4(+) [RHEA:15889]
